A KEGG organism pathway
Organism: Chlamydia abortus AB7 (Prokaryotes > Bacteria > Chlamydiota > Chlamydia)
The steps and any description are KEGG's general ones. This genome's genes are matched to them by orthology.

Reactions
- Thiamin diphosphate + 2-Oxobutanoate => 2-(alpha-Hydroxypropyl)thiamine diphosphate. 2-Oxobutanoate + Thiamin diphosphate <=> 2-(alpha-Hydroxypropyl)thiamine diphosphate + CO2 (R10996, EC 1.2.4.4). Catalysed by 2-oxoisovalerate dehydrogenase E1 component: AB7_3581.
- 2-(alpha-Hydroxypropyl)thiamine diphosphate + Enzyme N6-(lipoyl)lysine <=> Enzyme N6-(S-propyldihydrolipoyl)lysine + Thiamin diphosphate (R10997, EC 1.2.4.4). Catalysed by 2-oxoisovalerate dehydrogenase E1 component: AB7_3581.
- Enzyme N6-(dihydrolipoyl)lysine => Enzyme N6-(lipoyl)lysine. Enzyme N6-(dihydrolipoyl)lysine + NAD+ <=> Enzyme N6-(lipoyl)lysine + NADH + H+ (R07618, EC 1.8.1.4). Catalysed by dihydrolipoyl dehydrogenase: pdhD (AB7_9931).
- Acetyl-CoA => Malonyl-CoA. ATP + Acetyl-CoA + HCO3- <=> ADP + Orthophosphate + Malonyl-CoA (R00742, EC 6.4.1.2). Catalysed by acetyl-CoA carboxylase, biotin carboxylase subunit: accC (AB7_6031); acetyl-CoA carboxylase carboxyl transferase subunit alpha: accA (AB7_4121); acetyl-CoA carboxylase carboxyl transferase subunit beta: AB7_3761; acetyl-CoA carboxylase biotin carboxyl carrier protein: AB7_6021.
- Succinate <=> Succinyl-CoA. ATP + Succinate + CoA <=> ADP + Orthophosphate + Succinyl-CoA (R00405, EC 6.2.1.5). Catalysed by succinyl-CoA synthetase alpha subunit: sucD (AB7_8361); succinyl-CoA synthetase beta subunit: sucC (AB7_8371).

This pathway is Propanoate metabolism - Chlamydia abortus AB7.
KEGG pathway cabo00640
Class: Metabolism > Carbohydrate metabolism
